One subsystem of Vibrio-natriegens-ATCC_14048-M9 (27410/27410-2020-group-project-group-7_vibrio-natriegens), a genome-scale metabolic model of Vibrio natriegens NBRC 15636 = ATCC 14048 = DSM 759: 220 reactions and 12 genes (part 2 of 2).
The model file names no subsystems; reactions are grouped by the subsystem or pathway that their identifiers have in BiGG, VMH, KEGG or MetaCyc, so a group may be only a fragment of its pathway.

111. Glycolate transport via diffusion (extracellular to periplasm)
   Glycolate [extracellular space] <=> Glycolate [periplasm]
   Genes: WP_014233529.1 or WP_020333911.1 or WP_020335310.1

112. Glycerol transport via diffusion (extracellular to periplasm)
   Glycerol [extracellular space] <=> Glycerol [periplasm]
   Genes: WP_014231597.1 or WP_014233529.1 or WP_020333911.1 or WP_020335310.1 or WP_020335677.1

113. Glycine transport via diffusion (extracellular to periplasm)
   Glycine [extracellular space] <=> Glycine [periplasm]
   Genes: WP_014233529.1 or WP_020333911.1 or WP_020335310.1

114. GMP transport via diffusion (extracellular to periplasm)
   GMP [extracellular space] <=> GMP [periplasm]
   Genes: WP_014233529.1 or WP_020333911.1 or WP_020335310.1

115. Guanosine transport via diffusion (extracellular to periplasm)
   Guanosine [extracellular space] <=> Guanosine [periplasm]
   Genes: WP_014233529.1 or WP_020333911.1 or WP_020335310.1

116. Glutathione transport via diffusion (extracellular to periplasm)
   Reduced glutathione [extracellular space] <=> Reduced glutathione [periplasm]
   Genes: WP_014233529.1 or WP_020333911.1 or WP_020335310.1

117. Hydrogen peroxide transport via diffusion (external)
   Hydrogen peroxide [extracellular space] <=> Hydrogen peroxide [periplasm]
   Genes: WP_014233529.1 or WP_020333911.1 or WP_020335310.1

118. H2O transport via diffusion (extracellular to periplasm)
   H2O [extracellular space] <=> H2O [periplasm]
   Genes: WP_014231597.1 or WP_014233529.1 or WP_014233587.1 or WP_014233806.1 or WP_020333911.1 or WP_020335310.1 or WP_020335677.1 (can also be spontaneous)

119. H2s transport via diffusion (extracellular to periplasm)
   Hydrogen sulfide [extracellular space] <=> Hydrogen sulfide [periplasm]
   Genes: WP_014233529.1 or WP_020333911.1 or WP_020335310.1

120. Hydrogen transport via diffusion (extracellular to periplasm)
   H2 [extracellular space] <=> H2 [periplasm]
   Genes: WP_014231597.1 or WP_014233529.1 or WP_020333911.1 or WP_020335310.1 or WP_020335677.1

121. 3-hydroxycinnamic acid transport via diffusion (extracellular to periplasm)
   3-hydroxycinnamic acid [extracellular space] <=> 3-hydroxycinnamic acid [periplasm]
   Genes: WP_014233529.1 or WP_020333911.1 or WP_020335310.1

122. Mercury (Hg+2) transport via diffusion (extracellular to periplasm)
   Hg2+ [extracellular space] <=> Hg2+ [periplasm]
   Genes: WP_014233529.1 or WP_020333911.1 or WP_020335310.1

123. L-histidine transport via diffusion (extracellular to periplasm)
   L-Histidine [extracellular space] <=> L-Histidine [periplasm]
   Genes: WP_014233529.1 or WP_020333911.1 or WP_020335310.1

124. L-homoserine transport via diffusion (extracellular to periplasm)
   L-Homoserine [extracellular space] <=> L-Homoserine [periplasm]
   Genes: WP_014233529.1 or WP_020333911.1 or WP_020335310.1

125. 3-(3-hydroxyphenyl)propionate transport via diffusion (extracellular to periplasm)
   3-(3-hydroxy-phenyl)propionate [extracellular space] <=> 3-(3-hydroxy-phenyl)propionate [periplasm]
   Genes: WP_014233529.1 or WP_020333911.1 or WP_020335310.1

126. Proton transport via diffusion (extracellular to periplasm)
   H+ [extracellular space] <=> H+ [periplasm]
   Genes: WP_014231597.1 or WP_014233529.1 or WP_020333911.1 or WP_020335310.1 or WP_020335677.1

127. Hexanoate transport via diffusion (extracellular to periplasm)
   Hexanoate (n-C6:0) [extracellular space] <=> Hexanoate (n-C6:0) [periplasm]
   Genes: WP_014233529.1 or WP_020333911.1 or WP_020335310.1

128. Hypoxanthine transport via diffusion (extracellular to periplasm)
   Hypoxanthine [extracellular space] <=> Hypoxanthine [periplasm]
   Genes: WP_014231597.1 or WP_014233529.1 or WP_020333911.1 or WP_020335310.1 or WP_020335677.1

129. Citrate transport via diffusion extracellular to periplasm
   Isocitrate [extracellular space] <=> Isocitrate [periplasm]
   Genes: WP_014233529.1 or WP_020333911.1 or WP_020335310.1

130. L-isoleucine transport via diffusion (extracellular to periplasm)
   L-Isoleucine [extracellular space] <=> L-Isoleucine [periplasm]
   Genes: WP_014231597.1 or WP_014233529.1 or WP_020333911.1 or WP_020335310.1 or WP_020335677.1

131. IMP transport via diffusion (extracellular to periplasm)
   IMP [extracellular space] <=> IMP [periplasm]
   Genes: WP_014233529.1 or WP_020333911.1 or WP_020335310.1

132. Indole transport via diffusion (extracellular to periplasm)
   Indole [extracellular space] <=> Indole [periplasm]
   Genes: WP_014233529.1 or WP_020333911.1 or WP_020335310.1

133. Inositol transport via diffusion (extracellular to periplasm)
   Myo-Inositol [extracellular space] <=> Myo-Inositol [periplasm]
   Genes: WP_014233529.1 or WP_020333911.1 or WP_020335310.1

134. Isethionate transport via diffusion (extracellular to periplasm)
   Isethionic acid [extracellular space] <=> Isethionic acid [periplasm]
   Genes: WP_014231597.1 or WP_014233529.1 or WP_020333911.1 or WP_020335310.1 or WP_020335677.1

135. Potassium transport via diffusion (extracellular to periplasm)
   Potassium [extracellular space] <=> Potassium [periplasm]
   Genes: WP_014231597.1 or WP_014233529.1 or WP_020333911.1 or WP_020335310.1 or WP_020335677.1

136. L-alanyl-D-glutamate transport via diffusion (extracellular to periplasm)
   L-alanine-D-glutamate [extracellular space] <=> L-alanine-D-glutamate [periplasm]
   Genes: WP_014233529.1 or WP_020333911.1 or WP_020335310.1

137. L-alanyl-L-glutamate transport via diffusion (extracellular to periplasm)
   L-alanine-L-glutamate [extracellular space] <=> L-alanine-L-glutamate [periplasm]
   Genes: WP_014233529.1 or WP_020333911.1 or WP_020335310.1

138. Lactose transport via diffusion (extracellular to periplasm)
   Lactose [extracellular space] <=> Lactose [periplasm]
   Genes: WP_014233529.1 or WP_020333911.1 or WP_020335310.1

139. L-leucine transport via diffusion (extracellular to periplasm)
   L-Leucine [extracellular space] <=> L-Leucine [periplasm]
   Genes: WP_014231597.1 or WP_014233529.1 or WP_020333911.1 or WP_020335310.1 or WP_020335677.1

140. L-lactate transport via diffusion (extracellular to periplasm)
   L-Lactate [extracellular space] <=> L-Lactate [periplasm]
   Genes: WP_014233529.1 or WP_020333911.1 or WP_020335310.1

141. L-lysine transport via diffusion (extracellular to periplasm)
   L-Lysine [extracellular space] <=> L-Lysine [periplasm]
   Genes: WP_014231597.1 or WP_014233529.1 or WP_020333911.1 or WP_020335310.1 or WP_020335677.1

142. L-Lyxose transport via diffusion (extracellular to periplasm)
   L-Lyxose [extracellular space] <=> L-Lyxose [periplasm]
   Genes: WP_014233529.1 or WP_020333911.1 or WP_020335310.1

143. Malate transport via diffusion (extracellular to periplasm)
   L-Malate [extracellular space] <=> L-Malate [periplasm]
   Genes: WP_014233529.1 or WP_020333911.1 or WP_020335310.1

144. 2-O-alpha-mannosyl-D-glycerate transport via diffusion (extracellular to periplasm)
   2(alpha-D-Mannosyl)-D-glycerate [extracellular space] <=> 2(alpha-D-Mannosyl)-D-glycerate [periplasm]
   Genes: WP_014233529.1 or WP_020333911.1 or WP_020335310.1

145. D-mannose transport via diffusion (extracellular to periplasm)
   D-Mannose [extracellular space] <=> D-Mannose [periplasm]
   Genes: WP_014233529.1 or WP_020333911.1 or WP_020335310.1

146. Melibiose transport via diffusion (extracellular to periplasm)
   Melibiose [extracellular space] <=> Melibiose [periplasm]
   Genes: WP_014233529.1 or WP_020333911.1 or WP_020335310.1

147. Methanol transport via diffusion (extracellular to periplasm)
   Methanol [extracellular space] <=> Methanol [periplasm]
   Genes: WP_014231597.1 or WP_014233529.1 or WP_020333911.1 or WP_020335310.1 or WP_020335677.1

148. L-methionine transport via diffusion (extracellular to periplasm)
   L-Methionine [extracellular space] <=> L-Methionine [periplasm]
   Genes: WP_014233529.1 or WP_020333911.1 or WP_020335310.1

149. Magnesium (Mg+2) transport via diffusion (extracellular to periplasm)
   Magnesium [extracellular space] <=> Magnesium [periplasm]
   Genes: WP_014231597.1 or WP_014233529.1 or WP_020333911.1 or WP_020335310.1 or WP_020335677.1

150. Minocycline transport via diffusion (extracellular to periplasm)
   Minocycline [extracellular space] <=> Minocycline [periplasm]
   Genes: WP_014233529.1 or WP_020333911.1 or WP_020335310.1

151. Mannitol transport via diffusion (extracellular to periplasm)
   D-Mannitol [extracellular space] <=> D-Mannitol [periplasm]
   Genes: WP_014233529.1 or WP_020333911.1 or WP_020335310.1

152. Manganese (Mn+2) transport via diffusion (extracellular to periplasm)
   Mn2+ [extracellular space] <=> Mn2+ [periplasm]
   Genes: WP_014231597.1 or WP_014233529.1 or WP_020333911.1 or WP_020335310.1 or WP_020335677.1

153. Molybdate transport via diffusion (extracellular to periplasm)
   Molybdate [extracellular space] <=> Molybdate [periplasm]
   Genes: WP_014231597.1 or WP_014233529.1 or WP_020333911.1 or WP_020335310.1 or WP_020335677.1

154. Methanesulfonate transport via diffusion (extracellular to periplasm)
   Methanesulfonate [extracellular space] <=> Methanesulfonate [periplasm]
   Genes: WP_014231597.1 or WP_014233529.1 or WP_020333911.1 or WP_020335310.1 or WP_020335677.1

155. Nitrious oxide transport via diffusion (extracellular to periplasm)
   Nitrous oxide [extracellular space] <=> Nitrous oxide [periplasm]
   Genes: WP_014233529.1 or WP_020333911.1 or WP_020335310.1

156. Nicotinic acid transport via diffusion (extracellular to periplasm)
   Nicotinate [extracellular space] <=> Nicotinate [periplasm]
   Genes: WP_014233529.1 or WP_020333911.1 or WP_020335310.1

157. Sodium transport via diffusion (extracellular to periplasm)
   Sodium [extracellular space] <=> Sodium [periplasm]
   Genes: WP_014231597.1 or WP_014233529.1 or WP_020333911.1 or WP_020335310.1 or WP_020335677.1

158. Ammonia transport via diffusion (extracellular to periplasm)
   Ammonium [extracellular space] <=> Ammonium [periplasm]
   Genes: WP_014231597.1 or WP_014233529.1 or WP_020333911.1 or WP_020335310.1 or WP_020335677.1 (can also be spontaneous)

159. Nickel transport via diffusion (extracellular to periplasm)
   Nickel [extracellular space] <=> Nickel [periplasm]
   Genes: WP_014231597.1 or WP_014233529.1 or WP_020333911.1 or WP_020335310.1 or WP_020335677.1

160. NMN transport via diffusion (extracellular to periplasm)
   NMN [extracellular space] <=> NMN [periplasm]
   Genes: WP_014233529.1 or WP_020333911.1 or WP_020335310.1

161. Nitrite transport via diffusion (extracellular to periplasm)
   Nitrite [extracellular space] <=> Nitrite [periplasm]
   Genes: WP_014231597.1 or WP_014233529.1 or WP_020333911.1 or WP_020335310.1 or WP_020335677.1

162. Nitrate transport via diffusion (extracellular to periplasm)
   Nitrate [extracellular space] <=> Nitrate [periplasm]
   Genes: WP_014231597.1 or WP_014233529.1 or WP_020333911.1 or WP_020335310.1 or WP_020335677.1

163. Nitric oxide transport via diffusion (extracellular to periplasm)
   Nitric oxide [extracellular space] <=> Nitric oxide [periplasm]
   Genes: WP_014233529.1 or WP_020333911.1 or WP_020335310.1

164. Oxygen transport via diffusion (extracellular to periplasm)
   O2 [extracellular space] <=> O2 [periplasm]
   Genes: WP_014233529.1 or WP_020333911.1 or WP_020335310.1

165. Octanoate transport via diffusion (extracellular to periplasm)
   Octanoate (n-C8:0) [extracellular space] <=> Octanoate (n-C8:0) [periplasm]
   Genes: WP_014233529.1 or WP_020333911.1 or WP_020335310.1

166. Ornithine transport via diffusion (extracellular to periplasm)
   Ornithine [extracellular space] <=> Ornithine [periplasm]
   Genes: WP_014233529.1 or WP_020333911.1 or WP_020335310.1

167. Phenethylacetaldehyde transport via diffusion (extracellular to periplasm)
   Phenylacetaldehyde [extracellular space] <=> Phenylacetaldehyde [periplasm]
   Genes: WP_014233529.1 or WP_020333911.1 or WP_020335310.1

168. L-phenylalanine transport via diffusion (extracellular to periplasm)
   L-Phenylalanine [extracellular space] <=> L-Phenylalanine [periplasm]
   Genes: WP_014233529.1 or WP_020333911.1 or WP_020335310.1

169. Phosphate transport via diffusion (extracellular to periplasm)
   Phosphate [extracellular space] <=> Phosphate [periplasm]
   Genes: WP_014231597.1 or WP_014233529.1 or WP_020333911.1 or WP_020335310.1 or WP_020335677.1

170. Pantothenate transport via diffusion (extracellular to periplasm)
   (R)-Pantothenate [extracellular space] <=> (R)-Pantothenate [periplasm]
   Genes: WP_014233529.1 or WP_020333911.1 or WP_020335310.1

171. Propanal transport via diffusion (extracellular to periplasm)
   Propanal [extracellular space] <=> Propanal [periplasm]
   Genes: WP_014233529.1 or WP_020333911.1 or WP_020335310.1

172. Propionate transport via diffusion
   Propionate (n-C3:0) [extracellular space] <=> Propionate (n-C3:0) [periplasm]
   Genes: WP_014231597.1 or WP_014233529.1 or WP_020333911.1 or WP_020335310.1 or WP_020335677.1

173. 3-phenylpropionate transport via diffusion (extracellular to periplasm)
   Phenylpropanoate [extracellular space] <=> Phenylpropanoate [periplasm]
   Genes: WP_014233529.1 or WP_020333911.1 or WP_020335310.1

174. L-Prolinylglycine transport via diffusion (extracellular to periplasm)
   L-Prolinylglycine [extracellular space] <=> L-Prolinylglycine [periplasm]
   Genes: WP_014233529.1 or WP_020333911.1 or WP_020335310.1

175. L-proline transport via diffusion (extracellular to periplasm)
   L-Proline [extracellular space] <=> L-Proline [periplasm]
   Genes: WP_014233529.1 or WP_020333911.1 or WP_020335310.1

176. Putrescine transport via diffusion (extracellular to periplasm)
   Putrescine [extracellular space] <=> Putrescine [periplasm]
   Genes: WP_014233529.1 or WP_020333911.1 or WP_020335310.1

177. Pyridoxamine transport via diffusion (extracellular)
   Pyridoxamine [extracellular space] <=> Pyridoxamine [periplasm]
   Genes: WP_014233529.1 or WP_020333911.1 or WP_020335310.1

178. Pyruvate transport via diffusion (extracellular to periplasm)
   Pyruvate [extracellular space] <=> Pyruvate [periplasm]
   Genes: WP_014231597.1 or WP_014233529.1 or WP_020333911.1 or WP_020335310.1 or WP_020335677.1

179. Quinate transport via diffusion (extracellular to periplasm)
   Quinate [extracellular space] <=> Quinate [periplasm]
   Genes: WP_014233529.1 or WP_020333911.1 or WP_020335310.1

180. Raffinose transport transport via diffusion extracellular to periplasm
   Raffinose [extracellular space] <=> Raffinose [periplasm]
   Genes: WP_014233529.1 or WP_020333911.1 or WP_020334970.1 or WP_020335310.1

181. Ribose transport via diffusion (extracellular to periplasm)
   D-Ribose [extracellular space] <=> D-Ribose [periplasm]
   Genes: WP_014233529.1 or WP_020333911.1 or WP_020335310.1

182. Salicin transport transport via diffusion extracellular to periplasm
   Salicin [extracellular space] <=> Salicin [periplasm]
   Genes: WP_014233529.1 or WP_020333911.1 or WP_020334970.1 or WP_020335310.1

183. D-sorbitol transport via diffusion (extracellular to periplasm)
   D-Sorbitol [extracellular space] <=> D-Sorbitol [periplasm]
   Genes: WP_014233529.1 or WP_020333911.1 or WP_020335310.1

184. L-serine transport via diffusion (extracellular to periplasm)
   L-Serine [extracellular space] <=> L-Serine [periplasm]
   Genes: WP_014233529.1 or WP_020333911.1 or WP_020335310.1

185. Shikimate transport via diffusion (extracellular to periplasm)
   Shikimate [extracellular space] <=> Shikimate [periplasm]
   Genes: WP_014233529.1 or WP_020333911.1 or WP_020335310.1

186. Sulfite transport via diffusion (extracellular to periplasm)
   Sulfite [extracellular space] <=> Sulfite [periplasm]
   Genes: WP_014231597.1 or WP_014233529.1 or WP_020333911.1 or WP_020335310.1 or WP_020335677.1

187. Sulfate transport via diffusion (extracellular to periplasm)
   Sulfate [extracellular space] <=> Sulfate [periplasm]
   Genes: WP_014231597.1 or WP_014233529.1 or WP_020333911.1 or WP_020335310.1 or WP_020335677.1

188. Spermidine transport via diffusion (extracellular to periplasm)
   Spermidine [extracellular space] <=> Spermidine [periplasm]
   Genes: WP_014233529.1 or WP_020333911.1 or WP_020335310.1

189. Succinate transport via diffusion (extracellular to periplasm)
   Succinate [extracellular space] <=> Succinate [periplasm]
   Genes: WP_014233529.1 or WP_020333911.1 or WP_020335310.1

190. Sucrose transport transport via diffusion (extracellular to periplasm)
   Sucrose [extracellular space] <=> Sucrose [periplasm]
   Genes: WP_014233529.1 or WP_020333911.1 or WP_020334411.1 or WP_020335310.1

191. Sucrose transport via permease
   Sucrose [periplasm] => Sucrose [cytosol]
   Genes: WP_020334143.1

192. D-tartrate transport via diffusion (extracellular to periplasm)
   D-tartrate [extracellular space] <=> D-tartrate [periplasm]
   Genes: WP_014233529.1 or WP_020333911.1 or WP_020335310.1

193. Taurine transport via diffusion (extracellular to periplasm)
   Taurine [extracellular space] <=> Taurine [periplasm]
   Genes: WP_014231597.1 or WP_014233529.1 or WP_020333911.1 or WP_020335310.1 or WP_020335677.1

194. Thiocyanate transport via diffusion (extracellular to periplasm)
   Thiocyanate [extracellular space] <=> Thiocyanate [periplasm]
   Genes: WP_014233529.1 or WP_020333911.1 or WP_020335310.1

195. Tetrathionate transport via diffusion extracellular to periplasm
   Tetrathionate [extracellular space] <=> Tetrathionate [periplasm]
   Genes: WP_014233529.1 or WP_020333911.1 or WP_020335310.1

196. Thymidine transport via diffusion (extracellular to periplasm)
   Thymidine [extracellular space] <=> Thymidine [periplasm]
   Genes: WP_014233529.1 or WP_020333911.1 or WP_020335310.1

197. Thiamine transport via diffusion (extracellular to periplasm)
   Thiamin [extracellular space] <=> Thiamin [periplasm]
   Genes: WP_014233529.1 or WP_020333911.1 or WP_020335310.1

198. L-threonine transport via diffusion (extracellular to periplasm)
   L-Threonine [extracellular space] <=> L-Threonine [periplasm]
   Genes: WP_014233529.1 or WP_020333911.1 or WP_020335310.1

199. Trimethylamine N-oxide transport via diffusion (extracellular to periplasm)
   Trimethylamine N-oxide [extracellular space] <=> Trimethylamine N-oxide [periplasm]
   Genes: WP_014233529.1 or WP_020333911.1 or WP_020335310.1

200. Trimethylamine transport via diffusion (extracellular to periplasm)
   Trimethylamine [extracellular space] <=> Trimethylamine [periplasm]
   Genes: WP_014233529.1 or WP_020333911.1 or WP_020335310.1

201. Trehalose transport via diffusion (extracellular to periplasm)
   Trehalose [extracellular space] <=> Trehalose [periplasm]
   Genes: WP_014233529.1 or WP_020333911.1 or WP_020335310.1

202. L-tryptophan transport via diffusion (extracellular to periplasm)
   L-Tryptophan [extracellular space] <=> L-Tryptophan [periplasm]
   Genes: WP_014233529.1 or WP_020333911.1 or WP_020335310.1

203. Thiosulfate transport via diffusion (extracellular to periplasm)
   Thiosulfate [extracellular space] <=> Thiosulfate [periplasm]
   Genes: WP_014231597.1 or WP_014233529.1 or WP_020333911.1 or WP_020335310.1 or WP_020335677.1

204. Tetracycline transport via diffusion (extracellular to periplasm)
   Tetracycline [extracellular space] <=> Tetracycline [periplasm]
   Genes: WP_014233529.1 or WP_020333911.1 or WP_020335310.1

205. Tyramine transport via diffusion (extracellular to periplasm)
   Tyramine [extracellular space] <=> Tyramine [periplasm]
   Genes: WP_014233529.1 or WP_020333911.1 or WP_020335310.1

206. L-tyrosine transport via diffusion (extracellular to periplasm)
   L-Tyrosine [extracellular space] <=> L-Tyrosine [periplasm]
   Genes: WP_014233529.1 or WP_020333911.1 or WP_020335310.1

207. UDP-N-acetyl-D-glucosamine transport via diffusion (extracellular to periplasm)
   UDP-N-acetyl-D-glucosamine [extracellular space] <=> UDP-N-acetyl-D-glucosamine [periplasm]
   Genes: WP_014233529.1 or WP_020333911.1 or WP_020335310.1

208. UDP-N-acetyl-D-galactosamine transport via diffusion (extracellular to periplasm)
   UDP-N-acetyl-D-galactosamine [extracellular space] <=> UDP-N-acetyl-D-galactosamine [periplasm]
   Genes: WP_014233529.1 or WP_020333911.1 or WP_020335310.1

209. UDPgalactose transport via diffusion (extracellular to periplasm)
   UDPgalactose [extracellular space] <=> UDPgalactose [periplasm]
   Genes: WP_014233529.1 or WP_020333911.1 or WP_020335310.1

210. UDP-D-glucuronate transport via diffusion (extracellular to periplasm)
   UDP-D-glucuronate [extracellular space] <=> UDP-D-glucuronate [periplasm]
   Genes: WP_014233529.1 or WP_020333911.1 or WP_020335310.1

211. UDPglucose transport via diffusion (extracellular to periplasm)
   UDPglucose [extracellular space] <=> UDPglucose [periplasm]
   Genes: WP_014233529.1 or WP_020333911.1 or WP_020335310.1

212. UMP transport via diffusion (extracellular to periplasm)
   UMP [extracellular space] <=> UMP [periplasm]
   Genes: WP_014233529.1 or WP_020333911.1 or WP_020335310.1

213. Urea transport via diffusion (extracellular to periplasm)
   Urea [extracellular space] <=> Urea [periplasm]
   Genes: WP_014233529.1 or WP_020333911.1 or WP_020335310.1

214. L-valine transport via diffusion (extracellular to periplasm)
   L-Valine [extracellular space] <=> L-Valine [periplasm]
   Genes: WP_014231597.1 or WP_014233529.1 or WP_020333911.1 or WP_020335310.1 or WP_020335677.1

215. Xanthine transport via diffusion (extracellular to periplasm)
   Xanthine [extracellular space] <=> Xanthine [periplasm]
   Genes: WP_014233529.1 or WP_020333911.1 or WP_020335310.1

216. XMP transport via diffusion (extracellular to periplasm)
   Xanthosine 5'-phosphate [extracellular space] <=> Xanthosine 5'-phosphate [periplasm]
   Genes: WP_014233529.1 or WP_020333911.1 or WP_020335310.1

217. Xanthosine transport via diffusion (extracellular to periplasm)
   Xanthosine [extracellular space] <=> Xanthosine [periplasm]
   Genes: WP_014233529.1 or WP_020333911.1 or WP_020335310.1

218. D-xylose transport via diffusion (extracellular to periplasm)
   D-Xylose [extracellular space] <=> D-Xylose [periplasm]
   Genes: WP_014233529.1 or WP_020333911.1 or WP_020335310.1

219. L-xylulose transport via diffusion (extracellular to periplasm)
   L-Xylulose [extracellular space] <=> L-Xylulose [periplasm]
   Genes: WP_014233529.1 or WP_020333911.1 or WP_020335310.1

220. Zinc (Zn+2) transport via diffusion (extracellular to periplasm)
   Zinc [extracellular space] <=> Zinc [periplasm]
   Genes: WP_014231597.1 or WP_014233529.1 or WP_020333911.1 or WP_020335310.1 or WP_020335677.1

Subsystem: Transport, Outer Membrane Porin